Tetrahydrofolate interconversion in Pseudidiomarina halophila

Class: One-carbon metabolism. Proteins placed by automatic annotation (unreviewed entries).

Member: glycine hydroxymethyltransferase (EC 2.1.2.1). Genes: glyA (CWI69_01760, A0A432XZU9)
  (6R)-5,10-methylene-5,6,7,8-tetrahydrofolate + glycine + H2O = (6S)-5,6,7,8-tetrahydrofolate + L-serine [RHEA:15481]
Member: methenyltetrahydrofolate cyclohydrolase (EC 3.5.4.9); methylenetetrahydrofolate dehydrogenase (NADP(+)) (EC 1.5.1.5). Genes: folD (CWI69_01200, A0A432XZD5)
  (6R)-5,10-methenyltetrahydrofolate + H2O = (6R)-10-formyltetrahydrofolate + H(+) [RHEA:23700]
  (6R)-5,10-methylene-5,6,7,8-tetrahydrofolate + NADP(+) = (6R)-5,10-methenyltetrahydrofolate + NADPH [RHEA:22812]
